Organism: Sphingopyxis lindanitolerans. Proteins placed by automatic annotation (unreviewed entries).

Sub-pathway: glycine from L-serine
Step 1 of 1: glycine hydroxymethyltransferase (EC 2.1.2.1). Genes: glyA (CVO77_19450, A0A2S8B3Z3)
  (6R)-5,10-methylene-5,6,7,8-tetrahydrofolate + glycine + H2O = (6S)-5,6,7,8-tetrahydrofolate + L-serine [RHEA:15481]

Pathway: glycine biosynthesis (amino-acid biosynthesis) in Sphingopyxis lindanitolerans.
